CDP-diacylglycerol biosynthesis in Knoellia aerolata DSM 18566

Class: Phospholipid metabolism. Proteins placed by automatic annotation (unreviewed entries).

Sub-pathway: CDP-diacylglycerol from sn-glycerol 3-phosphate
Step 3 of 3: phosphatidate cytidylyltransferase (EC 2.7.7.41). Genes: N801_13345 (A0A0A0JYC3)
  a 1,2-diacyl-sn-glycero-3-phosphate + CTP + H(+) = a CDP-1,2-diacyl-sn-glycerol + diphosphate [RHEA:16229]
